Organism: Spheniscus mendiculus. Proteins placed by automatic annotation (unreviewed entries).

Member: alkylglycerone-phosphate synthase (EC 2.5.1.26). Genes: Agps (FQV24_0012360, A0A8J4IDJ1), AGPS_0 (FQV24_0012359, A0A8J4MPD9), AGPS_1 (FQV24_0012358, A0A8J4MPJ8)
  a long chain fatty alcohol + a 1-acylglycerone 3-phosphate = a 1-O-alkylglycerone 3-phosphate + a long-chain fatty acid + H(+) [RHEA:36171]

Pathway: ether lipid biosynthesis (glycerolipid metabolism) in Spheniscus mendiculus.
